Polyprenyl Metabolism in Vitreoscilla stercoraria DSM 513
Subsystem of EMBL GEMs Vitreoscilla stercoraria DSM 513, a genome-scale metabolic model of Vitreoscilla stercoraria DSM 513. It holds 3 reactions and 2 genes.
The model file names no subsystems; reactions are grouped by the subsystem or pathway that their identifiers have in BiGG, VMH, KEGG or MetaCyc, so a group may be only a fragment of its pathway.

- Farnesyl diphosphate + 7 Isopentenyl diphosphate -> 7 Diphosphate + All trans Decaprenyl diphosphate in the cytosol. Decaprenyl synthase (EC 2.5.1.91), encoded by WP_019958250.1.
- Isopentenyl diphosphate + All trans Decaprenyl diphosphate -> Diphosphate + Undecaprenyl diphosphate in the cytosol. Undecaprenyl-diphosphate synthase, encoded by WP_019958250.1.
- 2-C-methyl-D-erythritol 2,4-cyclodiphosphate + H+ -> 1-hydroxy-2-methyl-2-(E)-butenyl 4-diphosphate + H2O in the cytosol. 2C-methyl-D-erythritol 2,4 cyclodiphosphate dehydratase, encoded by WP_019957187.1.